glycerol degradation I in Corynebacterium pseudopelargi
Subsystem of Corynebacterium-Pseudopelargi (paromita98/RECONSTRUCTION-OF-GENOME-SCALE-METABOLIC-MODEL), a genome-scale metabolic model of Corynebacterium pseudopelargi. It holds 8 reactions and 1 gene.

1. ATP:glycerol 3-phosphotransferase, EC 2.7.1.30
   ATP + Glycerol -> H+ + ADP + Glycerol-3-phosphate  (cytosol)
   Genes: NZ_CP033898_1_1254330_1252837

2. glycerol-3-phosphate dehydrogenase (menaquinone 7), EC 1.1.5.3
   Glycerol-3-phosphate + Menaquinone 7 -> Glycerone-phosphate + mql7  (cytosol)

3. sn-glycerol 3-phosphate:ubiquinone-8 oxidoreductase, EC 1.1.5.3
   Glycerol-3-phosphate + Ubiquinone-8 -> Glycerone-phosphate + Ubiquinol-8  (cytosol)

4. glycerol-3-phosphate dehydrogenase (menaquinone-8), EC 1.1.5.3
   Glycerol-3-phosphate + Menaquinone 8 -> Glycerone-phosphate + Menaquinol 8  (cytosol)

5. anaerobic glycerol-3-phosphate dehydrogenase, EC 1.1.5.3
   Glycerol-3-phosphate + 2-Demethylmenaquinone 8 -> Glycerone-phosphate + 2-Demethylmenaquinol 8  (cytosol)

6. glycerol-3-phosphate dehydrogenase (methylmenaquinone 7), EC 1.1.5.3
   Glycerol-3-phosphate + methylmenaquinone 7 -> Glycerone-phosphate + methymenaquinol 7  (cytosol)

7. sn-glycerol 3-phosphate:ubiquinone oxidoreductase, EC 1.1.5.3
   Glycerol-3-phosphate + Q -> Glycerone-phosphate + QH2  (cytosol)

8. sn-glycerol 3-phosphate:quinone oxidoreductase, EC 1.1.5.3
   Glycerol-3-phosphate + Chinone -> Glycerone-phosphate + Quinol  (cytosol)